AMBP: predicted functional interactions
Reactome functional interaction network. Organism: Homo sapiens.

AMBP has a predicted functional interaction (classifier score) with ALB (0.95).